A KEGG organism pathway
Organism: Sodalis ligni (Prokaryotes > Bacteria > Enterobacteria > Sodalis)
The steps and any description are KEGG's general ones. This genome's genes are matched to them by orthology.

Reaction sequence 1
1. Sulfate <=> Adenylyl sulfate. ATP + Sulfate <=> Diphosphate + Adenylyl sulfate (R00529, EC 2.7.7.4). Catalysed by sulfate adenylyltransferase subunit 1: cysN (GTU79_22665); sulfate adenylyltransferase subunit 2: cysD (GTU79_22670).
2. Adenylyl sulfate => 3'-Phosphoadenylyl sulfate. ATP + Adenylyl sulfate <=> ADP + 3'-Phosphoadenylyl sulfate (R00509, EC 2.7.1.25). Catalysed by adenylylsulfate kinase: cysC (GTU79_22660).
3. 3'-Phosphoadenylyl sulfate => Sulfite. Thioredoxin + 3'-Phosphoadenylyl sulfate <=> Thioredoxin disulfide + Sulfite + Adenosine 3',5'-bisphosphate (R02021, EC 1.8.4.8). Catalysed by phosphoadenosine phosphosulfate reductase: GTU79_22690.
4. Sulfite <=> Hydrogen sulfide. Hydrogen sulfide + 3 NADP+ + 3 H2O <=> Sulfite + 3 NADPH + 3 H+ (R00858, EC 1.8.1.2). Catalysed by sulfite reductase (NADPH) flavoprotein alpha-component: cysJ (GTU79_22700); sulfite reductase (NADPH) hemoprotein beta-component: cysI (GTU79_22695).

Reaction sequence 2
1. L-Serine => O-Acetyl-L-serine. L-Serine + Acetyl-CoA <=> O-Acetyl-L-serine + CoA (R00586, EC 2.3.1.30). Catalysed by serine O-acetyltransferase: cysE (GTU79_28735).
2. O-Acetyl-L-serine + Hydrogen sulfide => L-Cysteine. O-Acetyl-L-serine + Hydrogen sulfide <=> L-Cysteine + Acetate (R00897, EC 2.5.1.47). Catalysed by cysteine synthase: cysK (GTU79_20110).

Further reactions
3'-Phosphoadenylyl sulfate => Adenylyl sulfate. 3'-Phosphoadenylyl sulfate + H2O <=> Adenylyl sulfate + Orthophosphate (R00508, EC 3.1.3.7). Catalysed by 3'(2'), 5'-bisphosphate nucleotidase: cysQ (GTU79_23920).
O-Succinyl-L-homoserine + Hydrogen sulfide => Succinate + L-Homocysteine. O-Succinyl-L-homoserine + Hydrogen sulfide <=> L-Homocysteine + Succinate (R01288, EC 2.5.1.48). Catalysed by cystathionine gamma-synthase: metB (GTU79_28490).
Dimethyl sulfoxide => Dimethyl sulfide. Dimethyl sulfide + Menaquinone + H2O <=> Dimethyl sulfoxide + Menaquinol (R09501, EC 1.8.5.3). Catalysed by anaerobic dimethyl sulfoxide reductase subunit A: GTU79_17185; anaerobic dimethyl sulfoxide reductase subunit B: dmsB (GTU79_25580); anaerobic dimethyl sulfoxide reductase subunit C: GTU79_25585, GTU79_25600.
Thiosulfate => Sulfite. Thiosulfate + Cyanide ion <=> Sulfite + Thiocyanate (R01931, EC 2.8.1.1). Catalysed by thiosulfate/3-mercaptopyruvate sulfurtransferase: sseA (GTU79_20790); thiosulfate sulfurtransferase: glpE (GTU79_01875).
L-Homoserine => O-Succinyl-L-homoserine. Succinyl-CoA + L-Homoserine <=> CoA + O-Succinyl-L-homoserine (R01777, EC 2.3.1.46). Catalysed by homoserine O-acetyltransferase/O-succinyltransferase: GTU79_05480, metX (GTU79_17175); homoserine O-succinyltransferase/O-acetyltransferase: metA (GTU79_28010).
Alkanesulfonate => Sulfite. Alkanesulfonate + Reduced FMN + Oxygen <=> Aldehyde + FMN + Sulfite + H2O (R07210, EC 1.14.14.5). Catalysed by FMN reductase: ssuE (GTU79_00740); alkanesulfonate monooxygenase: ssuD (GTU79_10110), GTU79_12945, ssuD (GTU79_17120).
Methanesulfonic acid => Sulfite. Methanesulfonic acid + Reduced FMN + Oxygen <=> FMN + Sulfite + H2O + Formaldehyde (R10206, EC 1.14.14.34, 1.14.14.5). Catalysed by FMN reductase: ssuE; alkanesulfonate monooxygenase: ssuD, GTU79_12945.

Other genes on the map
GTU79_20160: sulfate ABC transporter substrate-binding protein [K02048]
GTU79_28705: sulfate ABC transporter substrate-binding protein [K23163]
cysT (GTU79_20155): sulfate/thiosulfate ABC transporter permease CysT [K02046]
cysW (GTU79_20150): sulfate/thiosulfate ABC transporter permease CysW [K02047]
cysA (GTU79_20145): sulfate/thiosulfate ABC transporter ATP-binding protein CysA [K02045; EC 7.3.2.3]
GTU79_09500: ABC transporter substrate-binding protein [K15551]
tauA (GTU79_10090): taurine ABC transporter substrate-binding protein [K15551]
GTU79_09505: ABC transporter permease [K15552]
tauC (GTU79_10100): taurine ABC transporter permease TauC [K15552]
tauB (GTU79_10095): taurine ABC transporter ATP-binding subunit [K10831; EC 7.6.2.7]
GTU79_10140: aliphatic sulfonate ABC transporter substrate-binding protein [K15553]
GTU79_17090: aliphatic sulfonate ABC transporter substrate-binding protein [K15553]
GTU79_17130: sulfonate ABC transporter substrate-binding protein [K15553]
ssuC (GTU79_10130): aliphatic sulfonate ABC transporter permease SsuC [K15554]
GTU79_17085: ABC transporter permease [K15554]
GTU79_18885: ABC transporter permease [K15554]
GTU79_09510: ABC transporter ATP-binding protein [K15555; EC 7.6.2.14]
ssuB (GTU79_10125): aliphatic sulfonates ABC transporter ATP-binding protein [K15555; EC 7.6.2.14]
GTU79_17080: ABC transporter ATP-binding protein [K15555; EC 7.6.2.14]
GTU79_17375: ATP-binding cassette domain-containing protein [K15555; EC 7.6.2.14]
GTU79_18880: ABC transporter ATP-binding protein [K15555; EC 7.6.2.14]

This pathway is Sulfur metabolism - Sodalis ligni.
KEGG pathway slig00920
Class: Metabolism > Energy metabolism

Modules complete in this genome
Cysteine biosynthesis, serine => cysteine (M00021)
Assimilatory sulfate reduction, sulfate => H2S (M00176)
